Organism: Volvox carteri
Source: VcarteriCyc enzyme list, placed on PMN pathways by enzyme name (computationally predicted pathway/genome database)

Reaction steps:
1. formaldehyde + a tetrahydrofolate => a 5,10-methylenetetrahydrofolate + H2O (EC 2.1.2; spontaneous)
2. a 5,10-methylenetetrahydrofolate + NADP+ <=> a 5,10-methenyltetrahydrofolate + NADPH (EC 1.5.1.5)
   enzyme: methylenetetrahydrofolate dehydrogenase, encoded by Vocar.0005s0290, Vocar.0005s0474, Vocar.0015s0277
3. a 5,10-methenyltetrahydrofolate + H2O <=> an N10-formyltetrahydrofolate + H+ (EC 3.5.4.9)
   enzyme: methenyltetrahydrofolate cyclohydrolase, encoded by Vocar.0005s0290, Vocar.0005s0474, Vocar.0015s0277
4. an N10-formyltetrahydrofolate + H2O => a tetrahydrofolate + formate + H+ (EC 3.5.1.10)
   enzyme: formyltetrahydrofolate deformylase, encoded by Vocar.0005s0267

Genes (4): Vocar.0005s0290, Vocar.0005s0474, Vocar.0015s0277, Vocar.0005s0267

The pathway described above is: formaldehyde oxidation VII (THF pathway)

Identifier: PWY-7909
Pathway class: Formaldehyde Oxidation
Linked pathways: formate -> formate assimilation into 5,10-methylenetetrahydrofolate -> formate oxidation to CO2
Evidence in the reference record: computational
